A KEGG organism pathway
Organism: Chitinimonas koreensis (Prokaryotes > Bacteria > Betaproteobacteria > Chitinimonas)
Derived from the reference map by orthology, which does not show that the pathway is active here.

Reaction sequence 1 (genes listed for only part of it)
1) L-Tyrosine <=> 3-(4-Hydroxyphenyl)pyruvate. L-Tyrosine + 2-Oxoglutarate <=> 3-(4-Hydroxyphenyl)pyruvate + L-Glutamate (R00734, EC 2.6.1.1, 2.6.1.9). Catalysed by aspartate aminotransferase: H9L41_04015; aspartate aminotransferase: H9L41_07425; histidinol-phosphate aminotransferase: H9L41_08020, H9L41_21320.
2) 3-(4-Hydroxyphenyl)pyruvate => Homogentisate. 3-(4-Hydroxyphenyl)pyruvate + Oxygen <=> Homogentisate + CO2 (R02521, EC 1.13.11.27). Catalysed by 4-hydroxyphenylpyruvate dioxygenase: hppD (H9L41_14975).
3) Homogentisate => 4-Maleylacetoacetate. Reaction R02519. No gene is listed for this step.
4) 4-Maleylacetoacetate <=> 4-Fumarylacetoacetate (R03181, EC 5.2.1.2). Catalysed by maleylacetoacetate isomerase: maiA (H9L41_14955).
5) 4-Fumarylacetoacetate => Acetoacetate + Fumarate. Acetoacetate + Fumarate <=> 4-Fumarylacetoacetate + H2O (R01364, EC 3.7.1.2). Catalysed by fumarylacetoacetate (FAA) hydrolase: H9L41_14965.

Further reactions
3,4-Dihydroxy-L-phenylalanine => Dopamine. 3,4-Dihydroxy-L-phenylalanine <=> Dopamine + CO2 (R02080, EC 4.1.1.28). Catalysed by aromatic-L-amino-acid/L-tryptophan decarboxylase: H9L41_04985.
L-Tyrosine => Tyramine. L-Tyrosine <=> Tyramine + CO2 (R00736, EC 4.1.1.28). Catalysed by aromatic-L-amino-acid/L-tryptophan decarboxylase: H9L41_04985.
Succinate semialdehyde => Succinate. Succinate semialdehyde + NAD+ + H2O <=> Succinate + NADH + H+ (R00713, EC 1.2.1.16). Catalysed by succinate-semialdehyde dehydrogenase / glutarate-semialdehyde dehydrogenase: gabD (H9L41_22330).
Succinate semialdehyde => Succinate. Succinate semialdehyde + NADP+ + H2O <=> Succinate + NADPH + H+ (R00714, EC 1.2.1.16, 1.2.1.79). Catalysed by succinate-semialdehyde dehydrogenase / glutarate-semialdehyde dehydrogenase: gabD.
3,4-Dihydroxyphenylethyleneglycol <=> 3,4-Dihydroxymandelaldehyde. 3,4-Dihydroxyphenylethyleneglycol + NAD+ <=> 3,4-Dihydroxymandelaldehyde + NADH + H+ (R04880, EC 1.1.1.1). Catalysed by S-(hydroxymethyl)glutathione dehydrogenase / alcohol dehydrogenase: H9L41_06790; alcohol dehydrogenase, propanol-preferring: adhP (H9L41_21070).

Name of this pathway: Tyrosine metabolism - Chitinimonas koreensis
KEGG pathway cks00350
Class: Metabolism > Amino acid metabolism
